A KEGG organism pathway
Organism: Cellulomonas wangleii (Prokaryotes > Bacteria > Actinomycetota > Cellulomonas)
Derived from the reference map by orthology, which does not show that the pathway is active here.

[Reactions]
* UDP-glucose => UDP-glucuronate. UDP-glucose + H2O + 2 NAD+ <=> UDP-glucuronate + 2 NADH + 2 H+ (R00286, EC 1.1.1.22). Catalysed by UDPglucose 6-dehydrogenase: KG103_16460.
* L-Ribulose 5-phosphate <=> D-Xylulose 5-phosphate (R05850, EC 5.1.3.4). Catalysed by L-ribulose-5-phosphate 4-epimerase: KG103_13950.
* L-Galactose => L-Galactono-1,4-lactone. L-Galactose + NAD+ <=> L-Galactono-1,4-lactone + NADH + H+ (R07675, EC 1.1.1.122). Catalysed by D-threo-aldose 1-dehydrogenase: KG103_17790.

This pathway is Ascorbate and aldarate metabolism - Cellulomonas wangleii.
KEGG pathway cwan00053
Class: Metabolism > Carbohydrate metabolism
